Vesicle trafficking > multi-pathway trafficking regulation > clathrin coated vesicle (CCV) machinery > AP-4 vacuole cargo adaptor complex
Spirodela polyrhiza, MapMan bin assignment (MapMan store resource 545)

Identifier: 22.5.1.5
Parent bin: Vesicle trafficking > multi-pathway trafficking regulation > clathrin coated vesicle (CCV) machinery
Child terms with annotated genes: Vesicle trafficking > multi-pathway trafficking regulation > clathrin coated vesicle (CCV) machinery > AP-4 vacuole cargo adaptor complex > large subunit epsilon (AP4E) (1); Vesicle trafficking > multi-pathway trafficking regulation > clathrin coated vesicle (CCV) machinery > AP-4 vacuole cargo adaptor complex > large subunit beta (AP4B) (1); Vesicle trafficking > multi-pathway trafficking regulation > clathrin coated vesicle (CCV) machinery > AP-4 vacuole cargo adaptor complex > medium subunit mu (AP4M) (1); Vesicle trafficking > multi-pathway trafficking regulation > clathrin coated vesicle (CCV) machinery > AP-4 vacuole cargo adaptor complex > small subunit sigma (AP4S) (1)

Vesicle trafficking > multi-pathway trafficking regulation > clathrin coated vesicle (CCV) machinery > AP-4 vacuole cargo adaptor complex > large subunit epsilon (AP4E) (1):
spipo7g0059600

Vesicle trafficking > multi-pathway trafficking regulation > clathrin coated vesicle (CCV) machinery > AP-4 vacuole cargo adaptor complex > large subunit beta (AP4B) (1):
- spipo26g0005100

Vesicle trafficking > multi-pathway trafficking regulation > clathrin coated vesicle (CCV) machinery > AP-4 vacuole cargo adaptor complex > medium subunit mu (AP4M) (1):
spipo4g0013800

Vesicle trafficking > multi-pathway trafficking regulation > clathrin coated vesicle (CCV) machinery > AP-4 vacuole cargo adaptor complex > small subunit sigma (AP4S) (1):
- spipo18g0005200
